Pathway: Biosynthesis of various plant secondary metabolites - Candidatus Electrothrix scaldis
KEGG pathway esd00999
Organism: Candidatus Electrothrix scaldis (Prokaryotes > Bacteria > Thermodesulfobacteriota > Electrothrix)
Genes are placed on KEGG's reference pathway by orthology. The organism may not use every step.
Class: Metabolism > Biosynthesis of other secondary metabolites

Reactions
* L-Methionine => S-Adenosyl-L-methionine. Orthophosphate + Diphosphate + S-Adenosyl-L-methionine <=> ATP + L-Methionine + H2O (R00177, EC 2.5.1.6). Catalysed by S-adenosylmethionine synthetase: metK (SD837_15195).
* 3-Dehydroshikimate => 3,5-Dehydroshikimate. 3-Dehydroshikimate + NADP+ <=> 3,5-Dehydroshikimate + NADPH + H+ (R12885, EC 1.1.1.25). Catalysed by shikimate dehydrogenase: SD837_22515.
